Thiamine diphosphate biosynthesis in Cecembia calidifontis

Class: Cofactor biosynthesis. Proteins placed by automatic annotation (unreviewed entries).

Sub-pathway: 4-methyl-5-(2-phosphoethyl)-thiazole from 5-(2-hydroxyethyl)-4-methylthiazole
Step 1 of 1: hydroxyethylthiazole kinase (EC 2.7.1.50). Genes: thiM (BC751_1814, A0A4Q7P9J2)
  5-(2-hydroxyethyl)-4-methylthiazole + ATP = 4-methyl-5-(2-phosphooxyethyl)-thiazole + ADP + H(+) [RHEA:24212]

Sub-pathway: thiamine phosphate from 4-amino-2-methyl-5-diphosphomethylpyrimidine and 4-methyl-5-(2-phosphoethyl)-thiazole
Step 1 of 1: thiamine phosphate synthase (EC 2.5.1.3). Genes: thiE (BC751_1813, A0A4Q7P8N1)
  2-[(2R,5Z)-2-carboxy-4-methylthiazol-5(2H)-ylidene]ethyl phosphate + 4-amino-2-methyl-5-(diphosphooxymethyl)pyrimidine + 2 H(+) = thiamine phosphate + CO2 + diphosphate [RHEA:47844]
  4-methyl-5-(2-phosphooxyethyl)-thiazole + 4-amino-2-methyl-5-(diphosphooxymethyl)pyrimidine + H(+) = thiamine phosphate + diphosphate [RHEA:22328]
  2-(2-carboxy-4-methylthiazol-5-yl)ethyl phosphate + 4-amino-2-methyl-5-(diphosphooxymethyl)pyrimidine + 2 H(+) = thiamine phosphate + CO2 + diphosphate [RHEA:47848]

Sub-pathway: thiamine diphosphate from thiamine phosphate
Step 1 of 1: thiamine-phosphate kinase (EC 2.7.4.16). Genes: thiL (BC751_2597, A0A4Q7PBQ4)
  thiamine phosphate + ATP = thiamine diphosphate + ADP [RHEA:15913]

Not placed at a step:
Member: aminopyrimidine aminohydrolase (EC 3.5.99.2). Genes: BC751_1811 (A0A4Q7P842)
  4-amino-5-aminomethyl-2-methylpyrimidine + H2O = 4-amino-5-hydroxymethyl-2-methylpyrimidine + NH4(+) [RHEA:31799]
  thiamine + H2O = 5-(2-hydroxyethyl)-4-methylthiazole + 4-amino-5-hydroxymethyl-2-methylpyrimidine + H(+) [RHEA:17509]
